Organism: Natronospirillum operosum. Proteins placed by automatic annotation (unreviewed entries).

Sub-pathway: CDP-diacylglycerol from sn-glycerol 3-phosphate
Step 1 of 3: glycerol-3-phosphate 1-O-acyltransferase (EC 2.3.1.15). Genes: plsB (E4656_11540, A0A4Z0WCN8)
  sn-glycerol 3-phosphate + an acyl-CoA = a 1-acyl-sn-glycero-3-phosphate + CoA [RHEA:15325]
Step 3 of 3: phosphatidate cytidylyltransferase (EC 2.7.7.41). Genes: E4656_01475 (A0A4Z0WHK4)
  a 1,2-diacyl-sn-glycero-3-phosphate + CTP + H(+) = a CDP-1,2-diacyl-sn-glycerol + diphosphate [RHEA:16229]

Pathway: CDP-diacylglycerol biosynthesis (phospholipid metabolism) in Natronospirillum operosum.
